Siroheme biosynthesis in Trichococcus pasteurii

Class: Porphyrin-containing compound metabolism. Proteins placed by automatic annotation (unreviewed entries).

Sub-pathway: sirohydrochlorin from precorrin-2
Step 1 of 1: precorrin-2 dehydrogenase (EC 1.3.1.76). Genes: TPAS_151 (A0A1W1IC68)
  precorrin-2 + NAD(+) = sirohydrochlorin + NADH + 2 H(+) [RHEA:15613]
